Respiration in Klebsiella aerogenes G7
Subsystem of AGORA2 Klebsiella aerogenes G7, a genome-scale metabolic model of Klebsiella aerogenes G7, version 2.01. It holds 26 reactions and 15 genes.
Reactions are grouped by the subsystem they have in other AGORA2 strains.

- ADP [cytoplasm] + 4 H+ [periplasm] + phosphate [cytoplasm] → ATP [cytoplasm] + H2O [cytoplasm] + 3 H+ [cytoplasm]. ATP synthase (four protons for one ATP), periplasmatic, no gene assigned.
- 2 H+ [cytoplasm] + 0.5 O2 [cytoplasm] + Ubiquinol-8 [cytoplasm] → H2O [cytoplasm] + 2 H+ [periplasm] + Ubiquinone-8 [cytoplasm]. cytochrome oxidase bd (ubiquinol-8: 2 protons), periplasmatic, no gene assigned.
- Formate [cytoplasm] + 3 H+ [cytoplasm] + Ubiquinone-8 [cytoplasm] → CO2 [cytoplasm] + 2 H+ [periplasm] + Ubiquinol-8 [cytoplasm]. formate dehydrogenase (quinone-8: 2 protons), periplasmatic, no gene assigned.
- Reduced FMN + Isethionic acid + O2 → FMN + glycolaldehyde + H2O + H+ + Sulfite in the cytoplasm. FMNH2-dependent monooxygenase (EC 1.14.14.5), encoded by Klebsiella_aerogenes_G7__.RAST.CDS.1872 or Klebsiella_aerogenes_G7__.RAST.CDS.2345.
- Reduced FMN + methanesulfonate + O2 → formaldehyde + FMN + H2O + H+ + Sulfite in the cytoplasm. FMNH2-dependent monooxygenase (methanesulfonate) (EC 1.14.14.34, 1.14.14.5, 1.14.14.), encoded by Klebsiella_aerogenes_G7__.RAST.CDS.1872 or Klebsiella_aerogenes_G7__.RAST.CDS.2345.
- ethanesulfonate + Reduced FMN + O2 → Acetaldehyde + FMN + H2O + H+ + Sulfite in the cytoplasm. FMNH2-dependent monooxygenase (ethanesulfonate), encoded by Klebsiella_aerogenes_G7__.RAST.CDS.2345 or Klebsiella_aerogenes_G7__.RAST.CDS.1872.
- butanesulfonate + Reduced FMN + O2 → Butanal + FMN + H2O + H+ + Sulfite in the cytoplasm. FMNH2-dependent monooxygenase (butanesulfonate) (EC 1.14.14.5), encoded by Klebsiella_aerogenes_G7__.RAST.CDS.2345 or Klebsiella_aerogenes_G7__.RAST.CDS.1872.
- Reduced FMN + hexanesulfonate + O2 → FMN + H2O + H+ + hexanal + Sulfite in the cytoplasm. FMN-dependent monooxygenase (hexanesulfonate), encoded by Klebsiella_aerogenes_G7__.RAST.CDS.2345 or Klebsiella_aerogenes_G7__.RAST.CDS.1872.
- Reduced FMN + O2 + sulfoacetate → FMN + glyoxylate + H2O + H+ + Sulfite in the cytoplasm. FMNH2-dependent monooxygenase (sulfoacetate), encoded by Klebsiella_aerogenes_G7__.RAST.CDS.2345 or Klebsiella_aerogenes_G7__.RAST.CDS.1872.
- Reduced ferredoxin + NADP+ → Oxidized ferredoxin + H+ + NADPH in the cytoplasm. frdo (EC 1.18.1.2), encoded by Klebsiella_aerogenes_G7__.RAST.CDS.4120.
- Hydrogen [cytoplasm] + 2 H+ [cytoplasm] + Ubiquinone-8 [cytoplasm] → 2 H+ [periplasm] + Ubiquinol-8 [cytoplasm]. hydrogenase (ubiquinone-8: 2 protons), periplasmatic, no gene assigned.
- H+ + NADH + Ubiquinone-8 → NAD+ + Ubiquinol-8 in the cytoplasm. NADH dehydrogenase (ubiquinone-8 ) (EC 1.6.5.3), encoded by Klebsiella_aerogenes_G7__.RAST.CDS.4256 or Klebsiella_aerogenes_G7__.RAST.CDS.2062 or Klebsiella_aerogenes_G7__.RAST.CDS.2725.
- 4.5 H+ [cytoplasm] + NADH [cytoplasm] + Ubiquinone-8 [cytoplasm] → 3.5 H+ [periplasm] + NAD+ [cytoplasm] + Ubiquinol-8 [cytoplasm]. NADH dehydrogenase (ubiquinone-8 & 3.5 protons), periplasmatic, no gene assigned.
- 2 H+ [cytoplasm] + Nitrate [cytoplasm] + Ubiquinol-8 [cytoplasm] → H2O [cytoplasm] + 2 H+ [periplasm] + Nitrite [cytoplasm] + Ubiquinone-8 [cytoplasm]. Nitrate reductase (Ubiquinol-8), periplasmatic, no gene assigned.
- 5 H+ + 3 NADH + Nitrite → 2 H2O + 3 NAD+ + Ammonium in the cytoplasm. nitrite Reductase (NADH) (EC 1.7.1.15), encoded by (Klebsiella_aerogenes_G7__.RAST.CDS.1977 or Klebsiella_aerogenes_G7__.RAST.CDS.4389) and Klebsiella_aerogenes_G7__.RAST.CDS.1976 and Klebsiella_aerogenes_G7__.RAST.CDS.4388.
- 5 H+ + 3 NADPH + Nitrite → 2 H2O + 3 NADP+ + Ammonium in the cytoplasm. Nitrite reductase (NADP) (EC 1.7.1.4), encoded by Klebsiella_aerogenes_G7__.RAST.CDS.4389 or Klebsiella_aerogenes_G7__.RAST.CDS.1977 or Klebsiella_aerogenes_G7__.RAST.CDS.4388.
- 2 H+ [cytoplasm] + Menaquinol 8 [cytoplasm] + 0.5 O2 [cytoplasm] → H2O [cytoplasm] + 2 H+ [periplasm] + Menaquinone 8 [cytoplasm]. cytochrome oxidase bd (menaquinol-8: 2 protons), periplasmatic, no gene assigned.
- H+ + Menaquinone 8 + NADH → Menaquinol 8 + NAD+ in the cytoplasm. NADH dehydrogenase (menaquinone-8 & 0 protons) (EC 1.6.5.3), encoded by Klebsiella_aerogenes_G7__.RAST.CDS.2725 or Klebsiella_aerogenes_G7__.RAST.CDS.2062 or Klebsiella_aerogenes_G7__.RAST.CDS.4256.
- Dimethyl sulfoxide + Menaquinol 8 → Dimethyl sulfide + H2O + Menaquinone 8 in the cytoplasm. Dimethyl sulfoxide reductase (Menaquinol 8) (EC 1.8.5.3), encoded by Klebsiella_aerogenes_G7__.RAST.CDS.2383 and (Klebsiella_aerogenes_G7__.RAST.CDS.1641 or Klebsiella_aerogenes_G7__.RAST.CDS.2381) and (Klebsiella_aerogenes_G7__.RAST.CDS.2382 or Klebsiella_aerogenes_G7__.RAST.CDS.1640).
- 2 H+ [cytoplasm] + Menaquinol 8 [cytoplasm] + Nitrate [cytoplasm] → H2O [cytoplasm] + 2 H+ [periplasm] + Menaquinone 8 [cytoplasm] + Nitrite [cytoplasm]. Nitrate reductase (Menaquinol-8), periplasmatic, no gene assigned.
- H+ + Menaquinol 8 + Trimethylamine N-oxide → H2O + Menaquinone 8 + trimethylamine in the cytoplasm. Trimethylamine N-oxide reductase (menaquinol 8) (EC 1.6.6.9), encoded by (Klebsiella_aerogenes_G7__.RAST.CDS.2382 or Klebsiella_aerogenes_G7__.RAST.CDS.1640) and (Klebsiella_aerogenes_G7__.RAST.CDS.2381 or Klebsiella_aerogenes_G7__.RAST.CDS.1641) and Klebsiella_aerogenes_G7__.RAST.CDS.2383.
- H+ [periplasm] + Menaquinol 8 [cytoplasm] + Trimethylamine N-oxide [periplasm] → H2O [periplasm] + Menaquinone 8 [cytoplasm] + trimethylamine [periplasm]. Trimethylamine N-oxide reductase menaquinol 8 (extracellular) irreversible, periplasmatic, no gene assigned.
- 2-Demethylmenaquinol 8 [cytoplasm] + H+ [periplasm] + Trimethylamine N-oxide [periplasm] ⇌ 2-Demethylmenaquinone 8 [cytoplasm] + H2O [periplasm] + trimethylamine [periplasm]. Trimethylamine N-oxide reductase demethylmenaquinol 8 (extracellular), periplasmatic, no gene assigned.
- 2-Demethylmenaquinone 8 + H+ + NADH → 2-Demethylmenaquinol 8 + NAD+ in the cytoplasm. NADH dehydrogenase (demethylmenaquinone-8 & 0 protons) (EC 1.6.5.3), encoded by Klebsiella_aerogenes_G7__.RAST.CDS.2062 or Klebsiella_aerogenes_G7__.RAST.CDS.4256 or Klebsiella_aerogenes_G7__.RAST.CDS.2725.
- 2-Demethylmenaquinol 8 + Dimethyl sulfoxide → 2-Demethylmenaquinone 8 + Dimethyl sulfide + H2O in the cytoplasm. Dimethyl sulfoxide reductase (Demethylmenaquinol 8) (EC 1.8.5.3), encoded by Klebsiella_aerogenes_G7__.RAST.CDS.2383 and (Klebsiella_aerogenes_G7__.RAST.CDS.2381 or Klebsiella_aerogenes_G7__.RAST.CDS.1641) and (Klebsiella_aerogenes_G7__.RAST.CDS.2382 or Klebsiella_aerogenes_G7__.RAST.CDS.1640).
- 2-Demethylmenaquinol 8 + H+ + Trimethylamine N-oxide → 2-Demethylmenaquinone 8 + H2O + trimethylamine in the cytoplasm. Trimethylamine N-oxide reductase (demethylmenaquinol 8) (EC 1.6.6.9), encoded by (Klebsiella_aerogenes_G7__.RAST.CDS.1640 or Klebsiella_aerogenes_G7__.RAST.CDS.2382) and (Klebsiella_aerogenes_G7__.RAST.CDS.2381 or Klebsiella_aerogenes_G7__.RAST.CDS.1641) and Klebsiella_aerogenes_G7__.RAST.CDS.2383.

Genes: Klebsiella_aerogenes_G7__.RAST.CDS.2383, Klebsiella_aerogenes_G7__.RAST.CDS.1641, Klebsiella_aerogenes_G7__.RAST.CDS.2381, Klebsiella_aerogenes_G7__.RAST.CDS.2382, Klebsiella_aerogenes_G7__.RAST.CDS.1640, Klebsiella_aerogenes_G7__.RAST.CDS.1872, Klebsiella_aerogenes_G7__.RAST.CDS.2345, Klebsiella_aerogenes_G7__.RAST.CDS.4120, Klebsiella_aerogenes_G7__.RAST.CDS.2725, Klebsiella_aerogenes_G7__.RAST.CDS.2062, Klebsiella_aerogenes_G7__.RAST.CDS.4256, Klebsiella_aerogenes_G7__.RAST.CDS.1977, Klebsiella_aerogenes_G7__.RAST.CDS.4389, Klebsiella_aerogenes_G7__.RAST.CDS.1976, Klebsiella_aerogenes_G7__.RAST.CDS.4388